Organism: Chitinibacter bivalviorum 2T18, genome GCF_013403565.1 (Betaproteobacteria); 7 of 9 orthologous groups of one pathway present.

- NadB, Aspartate oxidase (COG0029; EC 1.4.3.16): HQ393_RS06660 (WP_179358049.1, 531 aa)
- NadA, Quinolinate synthase (COG0379; EC 2.5.1.72): HQ393_RS10335 (WP_179355119.1, 304 aa)
- NadC, Nicotinate-nucleotide pyrophosphorylase (COG0157; EC 2.4.2.19): HQ393_RS13730 (WP_179355715.1, 279 aa)
- NadD, Nicotinate mononucleotide adenylyltransferase (COG1057; EC 2.7.7.18): HQ393_RS15300 (WP_179356192.1, 208 aa)
- NadE, NAD+ synthase (COG0171; EC 6.3.1.5): HQ393_RS16470 (WP_179356693.1, 538 aa)
- PncC, Nicotinamide mononucleotide deamidase (COG1546; EC 3.5.1.42): HQ393_RS07275 (WP_179358151.1, 170 aa)
- NadR3, Ribosylnicotinamide kinase (COG3172; EC 2.7.1.22): HQ393_RS12215 (WP_179355442.1, 176 aa)
Not found in this genome: PncB (COG1488), NadR (COG1056)

Pathway or system: NAD biosynthesis.
